Glycolysis in Alienimonas californiensis

Class: Carbohydrate degradation. Proteins placed by automatic annotation (unreviewed entries).

Sub-pathway: D-glyceraldehyde 3-phosphate and glycerone phosphate from D-glucose
Step 2 of 4: glucose-6-phosphate isomerase (EC 5.3.1.9). Genes: pgi (CA12_32240, A0A517PCL9)
  alpha-D-glucose 6-phosphate = beta-D-fructose 6-phosphate [RHEA:11816]
Step 3 of 4: diphosphate--fructose-6-phosphate 1-phosphotransferase (EC 2.7.1.90). Genes: pfkA_1 (CA12_32540, A0A517PCQ1), pfkA_2 (CA12_41240, A0A517PF41)
  beta-D-fructose 6-phosphate + diphosphate = beta-D-fructose 1,6-bisphosphate + phosphate + H(+) [RHEA:13613]
Step 4 of 4: fructose-bisphosphate aldolase (EC 4.1.2.13). Genes: fba (CA12_43320, A0A517PFQ2)
  beta-D-fructose 1,6-bisphosphate = D-glyceraldehyde 3-phosphate + dihydroxyacetone phosphate [RHEA:14729]

Sub-pathway: D-glyceraldehyde 3-phosphate from glycerone phosphate
Step 1 of 1: triose-phosphate isomerase (EC 5.3.1.1). Genes: tpiA (CA12_39850, A0A517PEQ2)
  D-glyceraldehyde 3-phosphate = dihydroxyacetone phosphate [RHEA:18585]

Sub-pathway: pyruvate from D-glyceraldehyde 3-phosphate
Step 3 of 5: phosphoglycerate mutase (2,3-diphosphoglycerate-dependent) (EC 5.4.2.11); phosphoglycerate mutase (2,3-diphosphoglycerate-independent) (EC 5.4.2.12). Genes: gpmI (CA12_00070, A0A517P3J0)
  (2R)-2-phosphoglycerate = (2R)-3-phosphoglycerate [RHEA:15901]
Step 4 of 5: phosphopyruvate hydratase (EC 4.2.1.11). Genes: eno (CA12_00460, A0A517P3M8)
  (2R)-2-phosphoglycerate = phosphoenolpyruvate + H2O [RHEA:10164]
Step 5 of 5: pyruvate kinase (EC 2.7.1.40). Genes: pyk (CA12_30440, A0A517PC24)
  pyruvate + ATP = phosphoenolpyruvate + ADP + H(+) [RHEA:18157]

Not placed at a step:
Other members. Genes: pfp (CA12_14770, A0A517P7P8)
